Organism: Rhizocola hellebori. Proteins placed by automatic annotation (unreviewed entries).

Sub-pathway: IMP from hypoxanthine
Step 1 of 1: hypoxanthine phosphoribosyltransferase (EC 2.4.2.8). Genes: Rhe02_27620 (A0A8J3Q6F7), hpt (Rhe02_64010, A0A8J3VIF2)
  GMP + diphosphate = guanine + 5-phospho-alpha-D-ribose 1-diphosphate [RHEA:25424]
  IMP + diphosphate = hypoxanthine + 5-phospho-alpha-D-ribose 1-diphosphate [RHEA:17973]

Pathway: IMP biosynthesis via salvage pathway (purine metabolism) in Rhizocola hellebori.
